Biotin biosynthesis in Desulfoglaeba alkanexedens ALDC

Genome GCF_005377625.1 (Thermodesulfobacteriota); 6 of 8 orthologous groups present.

- UbiE, Ubiquinone/menaquinone biosynthesis C-methylase UbiE/MenG (COG2226): FDQ92_RS01465 (WP_137422952.1, 334 aa), FDQ92_RS03245 (WP_137423254.1, 288 aa), FDQ92_RS04320 (WP_137423440.1, 239 aa), FDQ92_RS12120 (WP_170180337.1, 272 aa)
- BioF, 7-keto-8-aminopelargonate synthetase (COG0156; EC 2.3.1.47): FDQ92_RS08995 (WP_137424327.1, 384 aa), FDQ92_RS11615 (WP_211341259.1, 403 aa)
- BioA, Adenosylmethionine-8-amino-7-oxononanoate aminotransferase (COG0161; EC 2.6.1.62): FDQ92_RS15945 (WP_281276806.1, 257 aa), FDQ92_RS15950 (WP_281276869.1, 242 aa)
- BioD, Dethiobiotin synthetase (COG0132; EC 6.3.3.3): FDQ92_RS09000 (WP_137424329.1, 240 aa)
- BioB, Biotin synthase (COG0502; EC 2.8.1.6): FDQ92_RS00175 (WP_137422726.1, 335 aa)
- BirA2, Biotin-protein ligase (COG0340; EC 6.3.4.15): FDQ92_RS06425 (WP_137423813.1, 332 aa)
Not found in this genome: CypX (COG2124), BioW (COG1424)
